Organism: Roseateles chitinivorans. Proteins placed by automatic annotation (unreviewed entries).

Sub-pathway: iminoaspartate from L-aspartate (oxidase route)
Step 1 of 1: L-aspartate oxidase (EC 1.4.3.16). Genes: CS062_05755 (A0A2G9CCW6)
  L-aspartate + O2 = iminosuccinate + H2O2 [RHEA:25876]

Sub-pathway: nicotinate D-ribonucleotide from nicotinate
Step 1 of 1: nicotinate phosphoribosyltransferase (EC 6.3.4.21). Genes: pncB (CS062_10875, A0A2G9CCJ1), pncB (CS062_07765, A0A2G9CEA6)
  5-phospho-alpha-D-ribose 1-diphosphate + nicotinate + ATP + H2O = nicotinate beta-D-ribonucleotide + ADP + phosphate + diphosphate [RHEA:36163]

Sub-pathway: deamido-NAD(+) from nicotinate D-ribonucleotide
Step 1 of 1: nicotinate-nucleotide adenylyltransferase (EC 2.7.7.18). Genes: nadD (CS062_05510, A0A2G9CCS5)
  nicotinate beta-D-ribonucleotide + ATP + H(+) = deamido-NAD(+) + diphosphate [RHEA:22860]

Sub-pathway: NAD(+) from deamido-NAD(+) (L-Gln route)
Step 1 of 1: NAD(+) synthase (glutamine-hydrolyzing) (EC 6.3.5.1). Genes: nadE (CS062_07915, A0A2G9CBF0), nadE (CS062_07760, A0A2G9CBK7)
  deamido-NAD(+) + L-glutamine + ATP + H2O = L-glutamate + AMP + diphosphate + NAD(+) + H(+) [RHEA:24384]

Sub-pathway: quinolinate from L-kynurenine
Step 2 of 3: kynureninase (EC 3.7.1.3). Genes: kynU (CS062_20265, A0A2G9C4L6)
  3-hydroxy-L-kynurenine + H2O = 3-hydroxyanthranilate + L-alanine + H(+) [RHEA:25143]
  L-kynurenine + H2O = anthranilate + L-alanine + H(+) [RHEA:16813]

Sub-pathway: quinolinate from iminoaspartate
Step 1 of 1: quinolinate synthase (EC 2.5.1.72). Genes: CS062_05765 (A0A2G9CCS0)
  iminosuccinate + dihydroxyacetone phosphate = quinolinate + phosphate + 2 H2O + H(+) [RHEA:25888]

Not placed at a step:
Other members. Genes: CS062_20780 (A0A2G9C4A9)

Pathway: NAD(+) biosynthesis (cofactor biosynthesis) in Roseateles chitinivorans.
